AABR07006081.1
Organism: Rattus norvegicus (translated from human by orthology)
Identifier: A0A8I6GBT2

Regulation collected from pathway and interaction resources:
- Foxp3 regulates transcription of AABR07006081.1 [HTRIdb; PMID 20554955]